Organism: Citrus clementina
Source: MapMan bin assignment (PLAZA 5.0)

Genes assigned to this bin (2):
- LOC18046094 (serine/threonine-protein kinase STY13)
- LOC18050978 (serine/threonine-protein kinase STY13)

MapMan bin: External stimuli response > carbon dioxide > sensing and signalling > signal transducer kinase (CBC)
Identifier: 26.2.1.4
Parent bin: External stimuli response > carbon dioxide > sensing and signalling
